# TNFSF14
Organism: Pan troglodytes

Receptors in cell-cell communication lists:
- LTBR: listed by ConnectomeDB2025; inferred from the human pair; PMID 10799510
- TNFRSF14: listed by ConnectomeDB2025; inferred from the human pair; PMID 10894944, 11390428, 27982078, 9462508